Organism: Actinidia chinensis
Source: MapMan bin assignment (PLAZA 5.0)

Genes assigned to this bin (4):
Actinidia03934, Actinidia09716, Actinidia27264, Actinidia37806

MapMan bin: RNA processing > RNA surveillance > exosome complex > associated co-factor activities > exoribonuclease (RRP6L)
Identifier: 16.4.1.2.1
Parent bin: RNA processing > RNA surveillance > exosome complex > associated co-factor activities
